Virion - Flavivirus and Alphavirus - Halichoeres trimaculatus (threespot wrasse)
KEGG pathway htc03264
Organism: Halichoeres trimaculatus (threespot wrasse) (Eukaryotes > Animals > Fishes > other Teleostei)
The steps and any description are KEGG's general ones. This genome's genes are matched to them by orthology.
Only part of this genome's gene assignments is listed here.
Class: Genetic Information Processing > Information processing in viruses

Genes:
tyro3 (141806350): TYRO3 protein tyrosine kinase 3 [K05116; EC 2.7.10.1]
